N-acetylneuraminate degradation in Oenococcus kitaharae DSM 17330

Class: Amino-sugar metabolism. Proteins placed by automatic annotation (unreviewed entries).

Sub-pathway: D-fructose 6-phosphate from N-acetylneuraminate
Step 5 of 5: glucosamine-6-phosphate deaminase (EC 3.5.99.6). Genes: nagB (OKIT_1078, G9WI59)
  alpha-D-glucosamine 6-phosphate + H2O = beta-D-fructose 6-phosphate + NH4(+) [RHEA:12172]
